Organism: Panicum hallii
Source: MapMan bin assignment (PLAZA 5.0)

Genes assigned to this bin (3):
- Pahal.9G454800
- Pahal.3G279200
- Pahal.2G466100

MapMan bin: RNA biosynthesis > RNA polymerase II-dependent transcription > transcription co-activation > MEDIATOR complex > other components > component MED26
Identifier: 15.3.4.4.5.2
Parent bin: RNA biosynthesis > RNA polymerase II-dependent transcription > transcription co-activation > MEDIATOR complex > other components
